Organism: Cucumis sativus L.
Source: MapMan bin assignment (PLAZA 5.0)

Genes assigned to this bin (2):
- CsaV3_1G005090
- CsaV3_3G020490

MapMan bin: Protein biosynthesis > translation initiation > Pre-Initiation Complex (PIC) module > eIF3 mRNA-to-PIC binding complex > component eIF3g
Identifier: 17.4.1.3.7
Parent bin: Protein biosynthesis > translation initiation > Pre-Initiation Complex (PIC) module > eIF3 mRNA-to-PIC binding complex
